Aromatic Compounds Degradation, B Ketoadipate pathway in Polycyclovorans algicola TG408
Subsystem of EMBL GEMs Polycyclovorans algicola TG408, a genome-scale metabolic model of Polycyclovorans algicola TG408. It holds 7 reactions and 7 genes.
The model file names no subsystems; reactions are grouped by the subsystem or pathway that their identifiers have in BiGG, VMH, KEGG or MetaCyc, so a group may be only a fragment of its pathway.

reaction | equation | compartment | EC | gene rule | PMID
Benzoate 1,2-dioxygenase | H+ + NADH + O2 + Benzoate → NAD+ + Cis-1,2-Dihydroxycyclohexa-3,5-diene-1-carboxylate | cytosol | 1.14.12.10 | (WP_029889240.1 and WP_084154640.1) or (WP_029889239.1 and WP_029889240.1 and WP_029890402.1) | -
1,2-dihydrodihydroxybenzoate dehydrogenase | NAD+ + Cis-1,2-Dihydroxycyclohexa-3,5-diene-1-carboxylate → CO2 + NADH + Catechol | cytosol | 1.3.1.25 | WP_029889178.1 | -
Catechol 1,2-dioxygenase; | O2 + Catechol → 2 H+ + Cis,cis-Muconate | cytosol | 1.13.11.1 | WP_084154843.1 | -
Muconate cycloisomerase | H+ + Cis,cis-Muconate ⇌ Mucolactone | cytosol | 5.5.1.1 | - | -
Mucolactone isomerase | Mucolactone ⇌ 5-Oxo-4,5-dihydrofuran-2-acetate | cytosol | 5.3.3.4 | - | -
3-oxoadipate enol-lactone hydrolase | H2O + 5-Oxo-4,5-dihydrofuran-2-acetate → H+ + 3-Oxoadipate | cytosol | 3.1.1.24 | WP_084154567.1 | -
3-oxoadipate CoA-transferase | Succinyl-CoA + 3-Oxoadipate → 3-Oxoadipyl-CoA + Succinate | cytosol | 2.8.3.6 | - | -

Genes: WP_029889240.1, WP_084154640.1, WP_029889239.1, WP_029890402.1, WP_029889178.1, WP_084154843.1, WP_084154567.1